EMBL GEMs Deinococcus geothermalis DSM 11300: Cysteine Metabolism
Organism: Deinococcus geothermalis DSM 11300
12 reactions and 15 genes.
The model file names no subsystems; reactions are grouped by the subsystem or pathway that their identifiers have in BiGG, VMH, KEGG or MetaCyc, so a group may be only a fragment of its pathway.

1. Sulfate adenyltransferase (SADT2), EC 2.7.7.4
   ATP + GTP + H2O + Sulfate -> Adenosine 5'-phosphosulfate + GDP + Phosphate + Diphosphate  (cytosol)
   Genes: WP_011529789.1

2. Adenylyl-sulfate kinase (ADSK), EC 2.7.1.25
   Adenosine 5'-phosphosulfate + ATP -> ADP + H+ + 3'-Phosphoadenylyl sulfate  (cytosol)
   Genes: WP_011529489.1 or WP_011530538.1

3. Phosphoadenylyl-sulfate reductase (thioredoxin) (PAPSR), EC 1.8.4.8
   3'-Phosphoadenylyl sulfate + Reduced thioredoxin -> 2 H+ + Adenosine 3',5'-bisphosphate + Sulfite + Oxidized thioredoxin  (cytosol)
   Genes: WP_011526044.1 or WP_011530539.1 or WP_011530962.1

4. 3',5'-bisphosphate nucleotidase (BPNT), EC 3.1.3.7
   H2O + Adenosine 3',5'-bisphosphate -> AMP + Phosphate  (cytosol)
   Genes: WP_011529190.1 or WP_041221025.1

5. Cysteine synthase  Thiosulfate (AHSERL4), EC 2.5.1.47, 2.5.1.49, 4.2.99.8
   O-Acetyl-L-serine + Reduced thioredoxin + Thiosulfate <-> Acetate + L-Cysteine + H+ + Sulfite + Oxidized thioredoxin  (cytosol)
   Genes: WP_011530786.1

6. Cysteine Desulfhydrase (CYSDS), EC 4.4.1.8
   L-Cysteine + H2O -> Hydrogen sulfide + Ammonium + Pyruvate  (cytosol)
   Genes: WP_041220850.1

7. Cysteine synthase (CYSS), EC 2.5.1.65
   O-Acetyl-L-serine + Hydrogen sulfide -> Acetate + L-Cysteine + H+  (cytosol)
   Genes: WP_011530786.1 or WP_041221554.1

8. Cysteine desulfurase (CYSDSF)
   L-Cysteine -> L-Alanine + Sulfur  (cytosol)
   Genes: WP_011531073.1

9. Cysteine synthase (CYSS_2), EC 2.5.1.47, 2.5.1.65
   O-Acetyl-L-serine + Hydrogen sulfide -> Acetate + L-Cysteine  (cytosol)
   Genes: WP_011530786.1

10. Sulfite reductase  NADPH2 (SULR), EC 1.8.1.2
   5 H+ + 3 NADPH + Sulfite -> 3 H2O + Hydrogen sulfide + 3 NADP+  (cytosol)

11. Serine O-acetyltransferase (SERAT), EC 2.3.1.30
   Acetyl-CoA + L-Serine <-> O-Acetyl-L-serine + CoA  (cytosol)
   Genes: WP_011529495.1 or WP_011530698.1

12. O-acetyl-L-serine sulfhydrylase (SLCYSS), EC 2.5.1.47
   O-Acetyl-L-serine + Thiosulfate -> Acetate + S-Sulfo-L-cysteine  (cytosol)
   Genes: WP_011530238.1 or WP_011530786.1

Genes: WP_011529489.1, WP_011530538.1, WP_011530786.1, WP_011529190.1, WP_041221025.1, WP_041220850.1, WP_011531073.1, WP_041221554.1, WP_011526044.1, WP_011530539.1, WP_011530962.1, WP_011529789.1, WP_011529495.1, WP_011530698.1, WP_011530238.1